Gut microbiome atlas model msp_0009, a genome-scale metabolic model of [Clostridium] bolteae (metagenomic species pangenome msp_0009): subsystems with one or two reactions
The model file names no subsystems; reactions are grouped by the subsystem or pathway that their identifiers have in BiGG, VMH, KEGG or MetaCyc, so a group may be only a fragment of its pathway.

(aminomethyl)phosphonate degradation
- H2O + PPi → 2 Phosphate + 2 H+ in the cytosol. Pyrophosphate phosphohydrolase (EC 3.6.1.1), no gene assigned.

nylon-6 oligomer degradation
- H2O + N-(6-Aminohexanoyl)-6-aminohexanoate ⇌ 2 Epsilcapramine in the cytosol. N-(6-Aminohexanoyl)-6-aminohexanoate amidohydrolase (EC 3.5.1.46), no gene assigned.

pyruvate fermentation to acetate and lactate I
- NAD + CoA + Pyruvate → NADH + CO2 + Acetyl-CoA in the cytosol. pyruvate:NAD+ 2-oxidoreductase (CoA-acetylating) (EC 1.2.4.1, 1.8.1.4, 2.3.1.12, 1.2.1.51), no gene assigned.

Taurine and hypotaurine metabolism
- Phosphate + Acetyl-CoA + H+ ⇌ CoA + Acetylphosphate in the cytosol. Acetyl-CoA:orthophosphate acetyltransferase (EC 2.3.1.8), no gene assigned.
- ADP + Acetylphosphate → ATP + Acetate + H+ in the cytosol. ATP:acetate phosphotransferase (EC 2.7.2.1, 2.7.2.15), no gene assigned.

superoxide radicals degradation
- 2 O2- → O2 + H2O2 in the cytosol. Superoxide:superoxide oxidoreductase (EC 1.15.1.1), no gene assigned.

glucose and glucose-1-phosphate degradation
- H2O + Glucose-1-phosphate → Phosphate + D-Glucose + H+ in the cytosol. D-Glucose-1-phosphate phosphohydrolase (EC 3.1.3.10), no gene assigned.

Carbon fixation pathways in prokaryotes
- Acetyl-CoA + Oxaloacetate → (3S)-Citryl-CoA in the cytosol. (3S)-Citryl-CoA oxaloacetate-lyase (EC 4.1.3.34), no gene assigned.

superpathway of chorismate metabolism
- H2O + GTP → Formate + H+ + 7,8-Dihydroneopterin 3'-triphosphate in the cytosol. GTP 7,8-8,9-dihydrolase (EC 3.5.4.16), no gene assigned.

S-methyl-5-thio-alpha-D-ribose 1-phosphate degradation II
- MTTL + O-Acetyl-L-homoserine → Acetate + L-Methionine + H+ in the cytosol. O-Acetyl-L-homoserine acetate-lyase (adding methanethiol) (EC 2.5.1.49, 4.2.99.10), no gene assigned.

pentose phosphate pathway (oxidative branch) I
- NADP + D-glucose-6-phosphate ⇌ NADPH + H+ + 6-phospho-D-glucono-1-5-lactone in the cytosol. D-Glucose-6-phosphate:NADP+ 1-oxoreductase (EC 1.1.1.49), no gene assigned.

sorbitol biosynthesis II
- D-Glucose + D-Fructose → Gluconolactone + Sorbitol in the cytosol. D-Glucose:D-fructose oxidoreductase (EC 1.1.99.28), no gene assigned.

beta-Alanine metabolism
- H2O + NAD + 3-Aminopropanal → NADH + 2 H+ + beta-Alanine in the cytosol. beta-Aminopropion aldehyde:NAD+ oxidoreductase (EC 1.2.1.3), no gene assigned.
- 3-Hydroxypropanoyl-CoA ⇌ H2O + Acrylyl-CoA in the cytosol. 3-Hydroxypropionyl-CoA hydro-lyase (EC 4.2.1.17), no gene assigned.

glycerol degradation V
- Phosphoenolpyruvate + Glycerone → Pyruvate + Glycerone-phosphate in the cytosol. Phosphoenolpyruvate:glycerone phosphotransferase (EC 2.7.1.121), no gene assigned.

Carbon fixation in photosynthetic organisms
- D-fructose-6-phosphate + Glyceraldehyde3-phosphate ⇌ D-Xylulose5-phosphate + D-Erythrose4-phosphate in the cytosol. D-Fructose 6-phosphate:D-glyceraldehyde-3-phosphate glycolaldehyde (EC 2.2.1.1), no gene assigned.
- Sedoheptulose 1,7-bisphosphate ⇌ Glycerone-phosphate + D-Erythrose4-phosphate in the cytosol. Sedoheptulose 1,7-bisphosphate D-glyceraldehyde-3-phosphate-lyase (EC 4.1.2.13), no gene assigned.

Biotin metabolism
- PPi + Biotinyl-5-AMP → ATP + H+ + BIOT in the cytosol. Biotin:CoA ligase (AMP-forming) (EC 6.2.1.11, 6.3.4.9, 6.3.4.10, 6.3.4.11, 6.3.4.15), no gene assigned.
- Biotinyl-5-AMP + Apo-[carboxylase] → AMP + Holo-[carboxylase] in the cytosol. Biotinyl-5'-AMP:apo-[carboxylase] ligase (AMP-forming) (EC 6.3.4.9, 6.3.4.10, 6.3.4.11, 6.3.4.15), no gene assigned.

Biosynthesis of siderophore group nonribosomal peptides
- NAD + 2,3-Dihydroxy-2,3-dihydrobenzoate → NADH + H+ + 2,3-Dihydroxybenzoate in the cytosol. 2,3-dihydro-2,3-dihydroxybenzoate:NAD+ oxidoreductase (EC 1.3.1.28), no gene assigned.

superpathway of (Kdo)2-lipid A biosynthesis
- D-Arabinose5-phosphate ⇌ D-Ribulose5-phosphate in the cytosol. D-Arabinose-5-phosphate ketol-isomerase (EC 5.3.1.13), no gene assigned.

succinoglycan biosynthesis
- UDP-galactose + Undecaprenylphosphate ⇌ UMP + alpha-D-Galactosyl-diphosphoundecaprenol in the cytosol. UDP galactose:undecaprenyl-phosphate galactose phosphotransferase (EC 2.7.8.6), no gene assigned.

D-arabinose degradation II
- D-Arabinose ⇌ D-Ribulose in the cytosol. D-Arabinose ketol-isomerase (EC 5.3.1.3), no gene assigned.

4-hydroxyphenylacetate degradation
- 4-Hydroxy-2-ketopimelate ⇌ Pyruvate + 4-Oxobutanoate in the cytosol. 4-hydroxy-2-oxo-heptandioate succinate semialdehyde-lyase (EC 4.1.2.-), no gene assigned.

L-idonate degradation
- NADH + H+ + 5-Dehydrogluconate → NAD + GLCN in the cytosol. D-Gluconate:NAD+ 5-oxidoreductase (EC 1.1.1.69), no gene assigned.
- NADPH + H+ + 5-Dehydrogluconate → NADP + GLCN in the cytosol. D-Gluconate:NADP+ 5-oxidoreductase (EC 1.1.1.69), no gene assigned.

Toluene degradation
- NAD + Phenylcarbinol ⇌ NADH + H+ + Benzaldehyde in the cytosol. Benzyl alcohol:NAD+ oxidoreductase (EC 1.1.1.90), no gene assigned.

sedoheptulose bisphosphate bypass
- ATP + Sedoheptulose7-phosphate → ADP + Sedoheptulose 1,7-bisphosphate in the cytosol. ATP:Sedoheptulose 7-phosphate 1-phosphotransferase (EC 2.7.1.11), no gene assigned.

L-lysine biosynthesis I
- Pyruvate + L-Aspartate4-semialdehyde → 2 H2O + H+ + Dihydrodipicolinate in the cytosol. L-Aspartate-4-semialdehyde hydro-lyase (adding pyruvate and (EC 4.2.1.52), no gene assigned.

C5-Branched dibasic acid metabolism
- L-Citramalyl-CoA ⇌ H2O + Itaconyl-CoA in the cytosol. L-Citramalyl-CoA hydro-lyase (EC 4.2.1.56), no gene assigned.

Polyketide sugar unit biosynthesis
- 2-Oxoglutarate + dTDP-4-amino-4,6-dideoxy-D-glucose → L-Glutamate + dTDP-4-oxo-6-deoxy-D-glucose in the cytosol. dTDP-4-amino-4,6-dideoxy-D-glucose:2-oxoglutarate aminotransferase (EC 2.6.1.33), no gene assigned.
- NADPH + H+ + dTDP-3,4-dioxo-2,6-dideoxy-D-glucose ⇌ NADP + dTDP-4-oxo-2,6-dideoxy-D-glucose in the cytosol. dTDP-4-oxo-2,6-dideoxy-D-glucose:NADP+ 3-oxidoreductase (EC 1.1.1.-), no gene assigned.

phenylmercury acetate degradation
- NADP + Hg → NADPH + H+ + Hg2+ in the cytosol. Hg:NADP+ oxidoreductase (EC 1.16.1.1), no gene assigned.

Tropane, piperidine and pyridine alkaloid biosynthesis
- NADPH + H+ + Tropinone → NADP + Tropine in the cytosol. pseudotropine:NADP+ 3-oxidoreductase (EC 1.1.1.206, 1.1.1.236), no gene assigned.

Retinol metabolism
- H+ + UDPglucuronate + Tretin M → UDP + Retinoyl glucuronide in the cytosol. rxn02078 (EC 2.4.1.17), no gene assigned.

superpathway of pentose and pentitol degradation
- D-Arabinonate → H2O + 2-Dehydro-3-deoxy-D-xylonate in the cytosol. D-Arabinonate hydro-lyase (EC 4.2.1.5), no gene assigned.

methylglyoxal degradation VI
- NADH + H+ + D-Lactaldehyde → NAD + (R)-1,2-Propanediol in the cytosol. (R)-Propane-1,2-diol:NAD+ oxidoreductase (EC 1.1.1.77), no gene assigned.

L-cysteine degradation III
- HCN + Mercaptopyruvate ⇌ Pyruvate + H+ + Thiocyanate in the cytosol. 3-mercaptopyruvate:cyanide sulfurtransferase (EC 2.8.1.2), no gene assigned.

L-asparagine degradation III (mammalian)
- H2O + N4-(Acetyl-beta-D-glucosaminyl)asparagine ⇌ L-Aspartate + H+ + N-Acetyl-beta-D-glucosaminylamine in the cytosol. N4-(beta-N-Acetyl-D-glucosaminyl)-L-asparagine amidohydrolase (EC 3.5.1.26), no gene assigned.

superpathway of seleno-compound metabolism
- O-Acetyl-L-serine + Selenide ⇌ Acetate + H+ + Selenocysteine in the cytosol. O3-Acetyl-L-serine acetate-lyase (adding hydrogen sulfide) (EC 2.5.1.47), no gene assigned.

Caprolactam degradation
- H2O + 2-Oxepanone → H+ + 6-Hydroxyhexanoate in the cytosol. epsilon-Caprolactone lactonohydrolase (EC 3.1.1.17), no gene assigned.
- NADPH + H+ + 6-Oxohexanoate → NADP + 6-Hydroxyhexanoate in the cytosol. 6-Hydroxyhexanoate:NADP+ oxidoreductase (EC 1.1.1.2), no gene assigned.

enterobacterial common antigen biosynthesis
- 2-Oxoglutarate + dTDP-4-amino-4,6-dideoxy-D-galactose → L-Glutamate + dTDP-4-oxo-6-deoxy-D-glucose in the cytosol. dTDP-4-amino-4,6-dideoxy-D-galactose:2-oxoglutarate aminotransferase (EC 2.6.1.59, 2.6.1.33), no gene assigned.

Ether lipid metabolism
- H2O + 2-Acetyl-1-alkyl-sn-glycero-3-phosphocholine → Acetate + H+ + 1-Alkyl-sn-glycero-3-phosphocholine in the cytosol. 1-Alkyl-2-acetyl-sn-glycero-3-phosphocholine acetohydrolase (EC 3.1.1.47), no gene assigned.
- Acyl-CoA + 1-Alkyl-sn-glycero-3-phosphate → CoA + 2-Acyl-1-alkyl-sn-glycero-3-phosphate in the cytosol. Acetyl-CoA:1-alkyl-sn-glycero-3-phosphate 2-O-acetyltransferase (EC 2.3.1.51), no gene assigned.

lactose degradation II
- H2O + 3-Ketolactose → beta-D-Glucose + 3-Keto-beta-D-galactose in the cytosol. 3-Ketolactose galactohydrolase (EC 3.2.1.23), no gene assigned.

Polycyclic aromatic hydrocarbon degradation
- NAD + Phthalate-4,5-cis-dihydrodiol → NADH + H+ + 4,5-Dihydroxyphthalate in the cytosol. cis-4,5-dihydroxycyclohexa-1(6),2-diene-1,2-dicarboxylate:NAD+ (EC 1.3.1.64), no gene assigned.

Dioxin degradation
- H2O + 2-Hydroxy-6-oxo-(2'-aminophenyl)-hexa-2,4-dienoate → H+ + Anthranilate + Oxopent-4-enoate in the cytosol. 2-Hydroxy-6-oxo-(2'-aminophenyl)-hexa-2,4-dienoate benzoylhydrolase (EC 3.7.1.-), no gene assigned.

Ethylbenzene degradation
- CoA + Benzoyl acetyl-CoA → Acetyl-CoA + Benzoyl-CoA in the cytosol. rxn03796 (EC 2.3.1.16, 2.3.1.-), no gene assigned.

Atrazine degradation
- Ethylamine + N-Isopropylammelide → H2O + H+ + Hydroxyatrazine in the cytosol. 4-(Ethylamino)-2-hydroxy-6-(isopropylamino)-1,3,5-triazine (EC 3.5.99.3), no gene assigned.
- H2O + 2-Chloro-4-hydroxy-6-amino-1,3,5-triazine ⇌ H+ + Cl- + Ammelide in the cytosol. 4-(ethylamino)-2-hydroxy-6-(isopropylamino)-1,3,5-triazine (EC 3.5.99.3), no gene assigned.

poly(ribitol phosphate) wall teichoic acid biosynthesis I (B. subtilis)
- UDP-N-acetyl-D-mannosamine + Undecaprenyl diphospho N-acetyl-glucosamine ⇌ UDP + N-Acetyl-beta-D-mannosaminyl-1,4-N-acetyl-D- glucosaminyldiphosphoundecaprenol in the cytosol. UDP-N-acetyl-D-mannosamine:N-acetyl-beta-D- (EC 2.4.1.187), no gene assigned.

acetyl-CoA fermentation to butanoate II
- NADPH + H+ + Acetoacetyl-CoA → NADP + 3-Hydroxybutanoyl-CoA in the cytosol. (S)-3-Hydroxybutanoyl-CoA:NADP+ oxidoreductase (EC 1.1.1.157), no gene assigned.

unsaturated, even numbered fatty acid beta-oxidation
- H2O + Crotonyl-CoA ⇌ 3-Hydroxybutanoyl-CoA in the cytosol. rxn03874 (EC 4.2.1.17), no gene assigned.

Butirosin and neomycin biosynthesis
- NADH + FMN + H+ → NAD + FMNH2 in the cytosol. FMNH2:NAD+ oxidoreductase (EC 1.5.1.29), no gene assigned.
- NADPH + FMN + H+ → NADP + FMNH2 in the cytosol. FMNH2:NADP+ oxidoreductase (EC 1.5.1.29), no gene assigned.

Isoflavonoid biosynthesis
- NADPH + H+ + 2'-Hydroformononetin ⇌ NADP + Vestitone in the cytosol. vestitone:NADP+ oxidoreductase (EC 1.3.1.45), no gene assigned.

Biosynthesis of ansamycins
- ribose-5-phosphate + Aminofructose 6-phosphate → Sedoheptulose7-phosphate + Iminoerythrose 4-phosphate in the cytosol. sedoheptulose-7-phosphate:D-glyceraldehyde-3-phosphate (EC 2.2.1.1), no gene assigned.

Biosynthesis of vancomycin group antibiotics
- S-Adenosyl-L-methionine + dTDP-3-amino-2,3,6-trideoxy-D-threo-hexopyranos-4-ulose → S-Adenosyl-homocysteine + H+ + dTDP-3-amino-2,3,6-trideoxy-C-methyl-D-erythro-hexopyranos-4-ulose in the cytosol. rxn04476, no gene assigned.

Naphthalene degradation
- NADH + H+ + 1-Naphthaldehyde → NAD + 1-Naphthalenemethanol in the cytosol. alcohol:NAD+ oxidoreductase (EC 1.1.1.1), no gene assigned.
- NADH + H+ + 2-Naphthaldehyde → NAD + (2-Naphthyl)methanol in the cytosol. alcohol:NAD+ oxidoreductase (EC 1.1.1.1), no gene assigned.

Metabolism of xenobiotics by cytochrome P450
- NADP + 1,2-Dihydronaphthalene-1,2-diol → NADPH + H+ + 1,2-Naphthalenediol in the cytosol. 1,2-Dihydronaphthalene-1,2-diol dehydrogenase (EC 1.3.1.20), no gene assigned.
- UDPglucuronate + Trichloroethanol ⇌ UDP + Urochloralic acid in the cytosol. UDP-glucuronate beta-D-glucuronosyltransferase (EC 2.4.1.17), no gene assigned.

colanic acid building blocks biosynthesis
- GDP-4-dehydro-D-rhamnose ⇌ GDP-4-keto-6-L-deoxygalactose in the cytosol. rxn04865 (EC 1.1.1.271), no gene assigned.

adenosylcobalamin biosynthesis II (aerobic)
- S-Adenosyl-homocysteine + H+ + Precorrin 2 → S-Adenosyl-L-methionine + Precorrin 1 in the cytosol. S-adenosyl-L-methionine:precorrin-1 C-methyltransferase (EC 2.1.1.107), no gene assigned.
- S-Adenosyl-homocysteine + H+ + Precorrin 1 → S-Adenosyl-L-methionine + UroporphyrinogenIII in the cytosol. S-adenosyl-L-methionine:uroporphyrinogen-III C-methyltransferase (EC 2.1.1.107), no gene assigned.

oxalate degradation II
- Oxalate + Formyl-CoA ⇌ Formate + Oxalyl-CoA in the cytosol. formyl-CoA:oxalate CoA-transferase (EC 2.8.3.16), no gene assigned.

long-chain fatty acid activation
- ATP + CoA + H+ + Myristic acid → PPi + AMP + Myristoyl-CoA in the cytosol. fatty-acid--CoA ligase (tetradecanoate) (EC 6.2.1.3), no gene assigned.

N-Glycan biosynthesis
- GDP-mannose + Dolichyl phosphate ⇌ GDP + Dolichyl phosphate D-mannose in the cytosol. GDPmannose:dolichyl-phosphate O-beta-D-mannosyltransferase (EC 2.4.1.83), no gene assigned.

S-adenosyl-L-methionine cycle I
- S-Ribosylhomocysteine → Homocysteine + 4-5-dihydroxy-2-3-pentanedione in the cytosol. S-(5-deoxy-D-ribos-5-yl)-L-homocysteine homocysteine-lyase (EC 4.4.1.21), no gene assigned.

Glycosphingolipid biosynthesis - ganglio series
- H2O + GM2 → N-Acetyl-D-chondrosamine + GM3 in the cytosol. N-Acetyl-D-galactosaminyl-(N-acetylneuraminyl)-D-galactosyl-D- (EC 3.2.1.52), no gene assigned.

Penicillin and cephalosporin biosynthesis
- H2O + Penam → H+ + Penicilloic acid in the cytosol. Penicillin hydrolase (EC 3.5.2.6), no gene assigned.

Steroid biosynthesis
- NADP + 4alpha-Methylzymosterol-4-carboxylate ⇌ NADPH + CO2 + 3-Keto-4-methylzymosterol in the cytosol. rxn07325 (EC 1.1.1.170), no gene assigned.

UREA CYCLE
- 2 ATP + NH3 + H2CO3 → 2 ADP + Phosphate + H+ + Carbamoylphosphate in the cytosol. rxn07456 (EC 6.3.5.5), no gene assigned.

vancomycin resistance I
- H2O + Ala-Ala ⇌ 2 D-Alanine in the cytosol. D-Ala-D-Ala dipeptidase (EC 3.4.13.22, 3.4.17.14), no gene assigned.

Biosynthesis of unsaturated fatty acids
- NADPH + H+ + 3-Oxostearoyl-CoA → NADP + 3-Hydroxystearoyl-CoA in the cytosol. rxn07573 (EC 1.1.1.-), no gene assigned.

Lipoic acid metabolism
- ATP + H+ + Lipoate ⇌ PPi + Lipoyl-AMP in the cytosol. ATP:lipoate adenylyltransferase (EC 2.7.7.63), no gene assigned.
- Lipoyl-AMP + Apoprotein → AMP + H+ + Protein N6-(lipoyl)lysine in the cytosol. rxn07585 (EC 2.7.7.63), no gene assigned.

superpathway of cytosolic glycolysis (plants), pyruvate dehydrogenase and TCA cycle
- NAD + CoA + 2-Oxoglutarate → NADH + CO2 + Succinyl-CoA in the cytosol. 2-Oxogluterate dehydrogenase (EC 1.2.4.2, 1.8.1.4, 2.3.1.61), no gene assigned.

superpathway of fatty acid biosynthesis II (plant)
- NADH + H+ + (2E)-Hexadecenoyl-[acp] → NAD + Palmitoyl-ACP in the cytosol. enoyl-[acyl-carrier-protein] reductase (NADH) (n-C16:0) (EC 1.3.1.9), no gene assigned.
- H2O + Palmitoyl-ACP → H+ + Palmitate + ACP in the cytosol. fatty-acyl-ACP hydrolase (EC 3.1.2.14), no gene assigned.

superpathway of branched chain amino acid biosynthesis
- NADPH + H+ + 2-Aceto-2-hydroxybutanoate → NADP + 2,3-Dihydroxy-3-methylvalerate in the cytosol. ketol-acid reductoisomerase (2-Acetolactate) (EC 1.1.1.86), no gene assigned.

spermine and spermidine degradation I
- Acetyl-CoA + Spermidine → CoA + H+ + N1-Acetylspermidine in the cytosol. Spermidine acetyltransferase (EC 2.3.1.57), no gene assigned.

superpathway of phospholipid biosynthesis I (bacteria)
- Glycerol-3-phosphate + strcoa → CoA + 1-octadecanoyl-sn-glycerol 3-phosphate in the cytosol. stearoyl-glycerol-3-phosphate O-acyltransferase (EC 2.3.1.15), no gene assigned.

fructoselysine and psicoselysine degradation
- ATP + fructoselysine → ADP + Fructoselysine 6-phosphate in the cytosol. rxn11510 (EC 2.7.1.-), no gene assigned.

Flavone and flavonol biosynthesis
- H2O + Luteolin 7-O-[beta-D-glucuronosyl-(1->2)-beta-D-glucuronide]-4'-O-beta-D- glucuronide → Glucuronate + Luteolin 7-O-beta-D-diglucuronide in the cytosol. beta-D-glucuronoside glucuronosohydrolase (EC 3.2.1.31), no gene assigned.

1,5-anhydrofructose degradation
- NADPH + H+ + 1,5-Anhydro-D-fructose → NADP + 1,5-Anhydro-D-mannitol in the cytosol. 1,5-anhydro-D-mannitol:NADP+ oxidoreductase (EC 1.1.1.292), no gene assigned.

sulfide oxidation III (persulfide dioxygenase)
- H2O + O2 + S-Sulfanylglutathione → GSH + Sulfite in the cytosol. S-sulfanylglutathione:oxygen oxidoreductase (EC 1.13.11.18), no gene assigned.

ketogluconate metabolism
- NADP + L-Sorbosonate ⇌ NADPH + H+ + 2,5-diketo-D-gluconate in the cytosol. 2-dehydro-L-idonate:NADP+ 5-oxidoreductase (EC 1.1.1.274), no gene assigned.

ATP biosynthesis
- ADP [cytosol] + Phosphate [cytosol] + 4 H+ [extracellularC] → H2O [cytosol] + ATP [cytosol] + 3 H+ [cytosol]. ATP synthase (four protons for one ATP) (periplasm) (EC 3.6.3.14, 7.1.2.2), no gene assigned.

L-leucine degradation I
- ADP + Phosphate + Isovaleryl-CoA → ATP + CoA + Isovaleric acid in the cytosol. 4-Methyl-2-oxopentanoate:NAD+ oxidoreductase (EC 1.2.1.25), no gene assigned.